A KEGG organism pathway
Organism: Capilliphycus salinus (Prokaryotes > Bacteria > Cyanobacteriota > Capilliphycus)
Genes are placed on KEGG's reference pathway by orthology. The organism may not use every step.
Only part of this genome's gene assignments is listed here.

[Reactions]
  L-Glutamate => L-Glutamyl 5-phosphate. ATP + L-Glutamate <=> ADP + L-Glutamyl 5-phosphate (R00239, EC 2.7.2.11). Catalysed by glutamate 5-kinase: proB (ACL6C3_09135).

The pathway described above: Carbapenem biosynthesis - Capilliphycus salinus
KEGG pathway csau00332
Class: Metabolism > Biosynthesis of other secondary metabolites
